Lipid metabolism > fatty acid biosynthesis > mitochondrial fatty acid synthase (mtFAS) system > malonyl-CoA:ACP transacylase (MCAT)
Brachypodium distachyon, MapMan bin assignment (PLAZA 5.0)

Identifier: 5.1.5.4
Parent bin: Lipid metabolism > fatty acid biosynthesis > mitochondrial fatty acid synthase (mtFAS) system

Genes assigned to this bin (1):
- LOC100821853 (malonyl CoA-acyl carrier protein transacylase)
